Pathway: Pyrimidine metabolism - Marinivivus vitaminiproducens
KEGG pathway mvp00240
Organism: Marinivivus vitaminiproducens (Prokaryotes > Bacteria > Alphaproteobacteria > Marinivivus)
Derived from the reference map by orthology, which does not show that the pathway is active here.
Only part of this genome's gene assignments is listed here.
Class: Metabolism > Nucleotide metabolism

Reactions
  dTMP => dTDP. ATP + dTMP <=> ADP + dTDP (R02094, EC 2.7.4.9). Catalysed by dTMP kinase: tmk (P4R82_06900).
  dUMP => dUDP. ATP + dUMP <=> ADP + dUDP (R02098, EC 2.7.4.9). Catalysed by dTMP kinase: tmk.
  dTTP => dTMP. dTTP + H2O <=> dTMP + Diphosphate (R11323, EC 3.6.1.9). Catalysed by nucleoside triphosphate diphosphatase: mazG (P4R82_16115).
  UTP => UMP. UTP + H2O <=> UMP + Diphosphate (R00662, EC 3.6.1.9). Catalysed by nucleoside triphosphate diphosphatase: mazG.
  CTP => CMP. CTP + H2O <=> CMP + Diphosphate (R00515, EC 3.6.1.9). Catalysed by nucleoside triphosphate diphosphatase: mazG.
  dCTP => dUTP. dCTP + H2O <=> dUTP + Ammonia (R02325, EC 3.5.4.13). Catalysed by dCTP deaminase: dcd (P4R82_08060).
